# Chromatin organisation > chromatin structure > DNA wrapping > histone (H2B)

Organism: Malus domestica
Source: MapMan bin assignment (PLAZA 5.0)

Genes assigned to this bin (14):
MD00G1105600, MD03G1078600, MD03G1097700, MD03G1098800, MD03G1128400, MD04G1120800, MD05G1239800, MD07G1116500, MD09G1265500, MD11G1112800, MD11G1144100, MD11G1149100, MD11G1150000, MD12G1138100

Identifier: 12.1.1.2
Parent bin: Chromatin organisation > chromatin structure > DNA wrapping
